Protein export - Ignicoccus pacificus
KEGG pathway ipc03060
Organism: Ignicoccus pacificus (Prokaryotes > Archaea > Thermoproteota > Ignicoccus)
Genes are placed on KEGG's reference pathway by orthology. The organism may not use every step.
Class: Genetic Information Processing > Folding, sorting and degradation

Genes
  IPA_09280: preprotein translocase subunit SecY [K03076]
  IPA_01990: signal recognition particle [K03106; EC 3.6.5.4]
  IPA_05100: signal recognition particle [K03110]
  IPA_05290: anion transporter [K01551; EC 7.3.2.7, 7.3.-.-]
  IPA_06325: peptidase S24 [K13280; EC 3.4.21.89]
